External stimuli response > light > UV-A/blue light > cryptochrome-mediated photoperception
Erigeron canadensis, MapMan bin assignment (PLAZA 5.0)

Identifier: 26.1.2.1
Parent bin: External stimuli response > light > UV-A/blue light
Child terms with annotated genes: External stimuli response > light > UV-A/blue light > cryptochrome-mediated photoperception > cryptochrome photoreceptor (CRY) (2); External stimuli response > light > UV-A/blue light > cryptochrome-mediated photoperception > transcriptional regulator (CIB) (17); External stimuli response > light > UV-A/blue light > cryptochrome-mediated photoperception > cryptochrome-signalling inhibitor (BIC) (2)

External stimuli response > light > UV-A/blue light > cryptochrome-mediated photoperception > cryptochrome photoreceptor (CRY) (2):
ECA232G0963, ECA240G2764

External stimuli response > light > UV-A/blue light > cryptochrome-mediated photoperception > transcriptional regulator (CIB) (17):
- ECA232G0230
- ECA232G3663
- ECA233G2717
- ECA233G5433
- ECA233G5879
- ECA234G0115
- ECA234G1748
- ECA236G3042
- ECA238G0608
- ECA246G3756
- ECA246G4032
- ECA246G4283
- ECA247G3759
- ECA247G3994
- ECA248G1029
- ECA248G1960
- ECA248G2293

External stimuli response > light > UV-A/blue light > cryptochrome-mediated photoperception > cryptochrome-signalling inhibitor (BIC) (2):
- ECA247G2832
- ECA248G0425
